A KEGG organism pathway
Organism: Thalassomonas haliotis (Prokaryotes > Bacteria > other Gammaproteobacteria > Thalassomonas)
Derived from the reference map by orthology, which does not show that the pathway is active here.

[Reaction sequence 1]
Step 1: Choline => Betaine aldehyde. Choline + Acceptor <=> Betaine aldehyde + Reduced acceptor (R01025, EC 1.1.99.1). Catalysed by choline dehydrogenase: betA (H3N35_08325).
Step 2: Betaine aldehyde => Betaine. Betaine aldehyde + NAD+ + H2O <=> Betaine + NADH + 2 H+ (R02565, EC 1.2.1.8). Catalysed by betaine-aldehyde dehydrogenase: betB (H3N35_08320). Alternatively: Betaine aldehyde + NADP+ + H2O <=> Betaine + NADPH + 2 H+ (R02566, EC 1.2.1.8). Catalysed by betaine-aldehyde dehydrogenase: betB.

[Reaction sequence 2 (genes listed for only part of it)]
Step 1: Tetrahydrofolate <=> 5,10-Methylenetetrahydrofolate. 5,10-Methylenetetrahydrofolate + Glycine + H2O <=> Tetrahydrofolate + L-Serine (R00945, EC 2.1.2.1). Catalysed by glycine hydroxymethyltransferase: H3N35_05420.
Step 2: 5,10-Methylenetetrahydrofolate <=> 5,10-Methenyltetrahydrofolate. 5,10-Methylenetetrahydrofolate + NADP+ <=> 5,10-Methenyltetrahydrofolate + NADPH (R01220, EC 1.5.1.5). Catalysed by methylenetetrahydrofolate dehydrogenase (NADP+) / methenyltetrahydrofolate cyclohydrolase: folD (H3N35_09375), folD (H3N35_25010).
Step 3: 5,10-Methenyltetrahydrofolate <=> 10-Formyltetrahydrofolate. 5,10-Methenyltetrahydrofolate + H2O <=> 10-Formyltetrahydrofolate + H+ (R01655, EC 3.5.4.9). Catalysed by methylenetetrahydrofolate dehydrogenase (NADP+) / methenyltetrahydrofolate cyclohydrolase: folD.
Step 4: 10-Formyltetrahydrofolate <=> Tetrahydrofolate. Reaction R00943. No gene is listed for this step.

[Further reactions]
  L-Methionine => S-Adenosyl-L-methionine. Orthophosphate + Diphosphate + S-Adenosyl-L-methionine <=> ATP + L-Methionine + H2O (R00177, EC 2.5.1.6). Catalysed by S-adenosylmethionine synthetase: H3N35_20750.
  5-Methyltetrahydrofolate <=> Tetrahydrofolate. 5-Methyltetrahydrofolate + L-Homocysteine <=> Tetrahydrofolate + L-Methionine (R00946, EC 2.1.1.13). Catalysed by 5-methyltetrahydrofolate--homocysteine methyltransferase: metH (H3N35_05090).
  Tetrahydrofolate <=> 5,10-Methylenetetrahydrofolate. [Protein]-S8-aminomethyldihydrolipoyllysine + Tetrahydrofolate <=> Dihydrolipoylprotein + 5,10-Methylenetetrahydrofolate + Ammonia (R04125, EC 2.1.2.10). Catalysed by glycine cleavage system T protein (aminomethyltransferase): gcvT (H3N35_20705).
  5,10-Methylenetetrahydrofolate <=> Dihydrofolate. dUMP + 5,10-Methylenetetrahydrofolate <=> Dihydrofolate + dTMP (R02101, EC 2.1.1.45). Catalysed by thymidylate synthase: H3N35_06665.
  Dihydrofolate <=> Tetrahydrofolate. Tetrahydrofolate + NAD+ <=> Dihydrofolate + NADH + H+ (R00936, EC 1.5.1.3). Catalysed by dihydrofolate reductase: folA (H3N35_02450).
  Dihydrofolate <=> Tetrahydrofolate. Tetrahydrofolate + NADP+ <=> Dihydrofolate + NADPH + H+ (R00939, EC 1.5.1.3). Catalysed by dihydrofolate reductase: folA.
  5,10-Methylenetetrahydrofolate => 5-Methyltetrahydrofolate. 5-Methyltetrahydrofolate + NAD+ <=> 5,10-Methylenetetrahydrofolate + NADH + H+ (R07168, EC 1.5.1.54). Catalysed by methylenetetrahydrofolate reductase (NADH): metF (H3N35_03105).
  5,10-Methenyltetrahydrofolate => Folinic acid. Folinic acid <=> 5,10-Methenyltetrahydrofolate + H2O (R02300, EC 2.1.2.10). Catalysed by glycine cleavage system T protein (aminomethyltransferase): gcvT.
  Folinic acid => 5,10-Methenyltetrahydrofolate. ATP + Folinic acid + H+ <=> ADP + Orthophosphate + 5,10-Methenyltetrahydrofolate (R02301, EC 6.3.3.2). Catalysed by 5-formyltetrahydrofolate cyclo-ligase: H3N35_07615.
  5,10-Methenyltetrahydrofolate => Tetrahydrofolate. 5'-Phosphoribosylglycinamide + 5,10-Methenyltetrahydrofolate + H2O <=> 5'-Phosphoribosyl-N-formylglycinamide + Tetrahydrofolate (R04326, EC 2.1.2.2). Catalysed by phosphoribosylglycinamide formyltransferase 1: purN (H3N35_17340).
  10-Formyltetrahydrofolate => Tetrahydrofolate. 10-Formyltetrahydrofolate + H2O <=> Formate + Tetrahydrofolate (R00944, EC 3.5.1.10). Catalysed by formyltetrahydrofolate deformylase: purU (H3N35_01555).
  10-Formyltetrahydrofolate <=> Tetrahydrofolate. 10-Formyltetrahydrofolate + 5'-Phosphoribosylglycinamide <=> Tetrahydrofolate + 5'-Phosphoribosyl-N-formylglycinamide (R04325, EC 2.1.2.2). Catalysed by phosphoribosylglycinamide formyltransferase 1: purN.
  10-Formyltetrahydrofolate <=> Tetrahydrofolate. 10-Formyltetrahydrofolate + 1-(5'-Phosphoribosyl)-5-amino-4-imidazolecarboxamide <=> Tetrahydrofolate + 1-(5'-Phosphoribosyl)-5-formamido-4-imidazolecarboxamide (R04560, EC 2.1.2.3). Catalysed by phosphoribosylaminoimidazolecarboxamide formyltransferase / IMP cyclohydrolase: purH (H3N35_03370).
  Folate => Tetrahydrofolate. Tetrahydrofolate + 2 NAD+ <=> Folate + 2 NADH + 2 H+ (R00937, EC 1.5.1.3). Catalysed by dihydrofolate reductase: folA.
  Folate => Tetrahydrofolate. Tetrahydrofolate + 2 NADP+ <=> Folate + 2 NADPH + 2 H+ (R00940, EC 1.5.1.3). Catalysed by dihydrofolate reductase: folA.
  Folate <=> Dihydrofolate. Dihydrofolate + NAD+ <=> Folate + NADH + H+ (R02235, EC 1.5.1.3). Catalysed by dihydrofolate reductase: folA.
  Folate <=> Dihydrofolate. Dihydrofolate + NADP+ <=> Folate + NADPH + H+ (R02236, EC 1.5.1.3). Catalysed by dihydrofolate reductase: folA.

[Other genes on the map]
  gcvP (H3N35_20695): aminomethyl-transferring glycine dehydrogenase [K00281; EC 1.4.4.2]
  H3N35_08215: dihydrolipoyl dehydrogenase [K00382; EC 1.8.1.4]
  lpdA (H3N35_23775): dihydrolipoyl dehydrogenase [K00382; EC 1.8.1.4]
  gcvH (H3N35_20700): glycine cleavage system protein GcvH [K02437]

The pathway described above: One carbon pool by folate - Thalassomonas haliotis
KEGG pathway that00670
Class: Metabolism > Metabolism of cofactors and vitamins

[Modules complete in this genome]
  Tetrahydrofolate biosynthesis, GTP => THF (M00126)
  Betaine biosynthesis, choline => betaine (M00555)
  Glycine cleavage system (M00621)
